CMP-3-deoxy-D-manno-octulosonate biosynthesis in Paludibacter propionicigenes WB4

Class: Nucleotide-sugar biosynthesis. Proteins placed by automatic annotation (unreviewed entries).

Sub-pathway: CMP-3-deoxy-D-manno-octulosonate from 3-deoxy-D-manno-octulosonate and CTP
Step 1 of 1: 3-deoxy-manno-octulosonate cytidylyltransferase (EC 2.7.7.38). Genes: kdsB (Palpr_3020, E4T8N9)
  3-deoxy-alpha-D-manno-oct-2-ulosonate + CTP = CMP-3-deoxy-beta-D-manno-octulosonate + diphosphate [RHEA:23448]
